Proteasomal Pup-dependent pathway in Microlunatus elymi

Class: Protein degradation. Proteins placed by automatic annotation (unreviewed entries).

Other members. Genes: prcA (FOE78_14235, A0A516Q0H3), pup (FOE78_14245, A0A516Q0K2), prcB (FOE78_14240, A0A516Q131), pafA (FOE78_16335, A0A516Q1H4)
